Path2Models BMID000000140799: Chloroalkane and chloroalkene degradation
Organism: Arabidopsis thaliana
5 reactions and 14 genes.
The model assigns no subsystems; reactions are grouped by the KEGG pathway of their KEGG reaction, so a group may be only a fragment of its pathway. Arrows are two-way because the pipeline did not curate directions.

1. trans-3-Chloro-2-propene-1-ol:NAD+ oxidoreductase, EC 1.1.1.1
   H(+) + NADH(2-) + trans-3-Chloroallyl aldehyde <=> 3-chloroprop-2-en-1-ol + NAD(+)  (intracellular)
   Genes: AT1G22430 or AT1G22440 or AT1G32780 or AT1G64710 or ADH1 or AT4G22110 or AT5G24760 or AT5G42250 or HOT5
   KEGG R05233

2. cis-3-chloro-2-propene-1-ol:NAD+ oxidoreductase, EC 1.1.1.1
   H(+) + NADH(2-) + cis-3-Chloroallyl aldehyde <=> cis-3-chloroprop-2-en-1-ol + NAD(+)  (intracellular)
   Genes: AT1G22430 or AT1G22440 or AT1G32780 or AT1G64710 or ADH1 or AT4G22110 or AT5G24760 or AT5G42250 or HOT5
   KEGG R05234

3. Chloroacetaldehyde:NAD+ oxidoreductase, EC 1.2.1.-, 1.2.1.3
   2 H(+) + NADH(2-) + chloroacetate <=> chloroacetaldehyde + H2O + NAD(+)  (intracellular)
   Genes: ALDH2B7 or ALDH3H1 or ALDH2B4 or ALDH3I1 or ALDH3F1
   KEGG R05286

4. R05237, EC 1.2.1.3
   H2O + trans-3-Chloroallyl aldehyde <=> 2 H(+) + 3-chloroacrylate  (intracellular)
   Genes: ALDH2B7 or ALDH3H1 or ALDH2B4 or ALDH3I1 or ALDH3F1
   KEGG R05237

5. R05238, EC 1.2.1.3
   H2O + cis-3-Chloroallyl aldehyde <=> 2 H(+) + cis-3-Chloroacrylic acid  (intracellular)
   Genes: ALDH2B7 or ALDH3H1 or ALDH2B4 or ALDH3I1 or ALDH3F1
   KEGG R05238